L-arabinan degradation in Flavobacterium araucananum

Class: Glycan metabolism. Proteins placed by automatic annotation (unreviewed entries).

Other members. Genes: B0A64_02630 (A0A227PH92), B0A64_02650 (A0A227PJD7)
